A KEGG organism pathway
Organism: Microbulbifer pacificus (Prokaryotes > Bacteria > other Gammaproteobacteria > Microbulbifer)
Projected from a reference pathway through KEGG orthologs, so not all of it need apply to this organism.

Reaction sequence 1
1. Pyruvate => (S)-2-Acetolactate. (S)-2-Acetolactate + CO2 <=> 2 Pyruvate (R00226, EC 2.2.1.6). Catalysed by acetolactate synthase I/II/III large subunit: R5R33_05955, R5R33_03780; acetolactate synthase I/III small subunit: ilvN (R5R33_05950).
2. (S)-2-Acetolactate <=> 3-Hydroxy-3-methyl-2-oxobutanoic acid (R05071, EC 1.1.1.86). Catalysed by ketol-acid reductoisomerase: ilvC (R5R33_05945).
3. 3-Hydroxy-3-methyl-2-oxobutanoic acid <=> (R)-2,3-Dihydroxy-3-methylbutanoate. (R)-2,3-Dihydroxy-3-methylbutanoate + NADP+ <=> 3-Hydroxy-3-methyl-2-oxobutanoic acid + NADPH + H+ (R04440, EC 1.1.1.86). Catalysed by ketol-acid reductoisomerase: ilvC.
Alternative to steps 2-3: (S)-2-Acetolactate => (R)-2,3-Dihydroxy-3-methylbutanoate. (R)-2,3-Dihydroxy-3-methylbutanoate + NADP+ <=> (S)-2-Acetolactate + NADPH + H+ (R04439, EC 1.1.1.86). Catalysed by ketol-acid reductoisomerase: ilvC.
4. (R)-2,3-Dihydroxy-3-methylbutanoate => 3-Methyl-2-oxobutanoic acid. (R)-2,3-Dihydroxy-3-methylbutanoate <=> 3-Methyl-2-oxobutanoic acid + H2O (R04441, EC 4.2.1.9). Catalysed by dihydroxy-acid dehydratase: ilvD (R5R33_12020).
5. 3-Methyl-2-oxobutanoic acid => L-Valine. L-Valine + 2-Oxoglutarate <=> 3-Methyl-2-oxobutanoic acid + L-Glutamate (R01214, EC 2.6.1.42). Catalysed by branched-chain amino acid aminotransferase: R5R33_05650, R5R33_12080.
6. New starting compound: 2-Oxobutanoate => (S)-2-Aceto-2-hydroxybutanoate. Pyruvate + 2-Oxobutanoate <=> (S)-2-Aceto-2-hydroxybutanoate + CO2 (R08648, EC 2.2.1.6). Catalysed by acetolactate synthase I/II/III large subunit: R5R33_05955, R5R33_03780; acetolactate synthase I/III small subunit: ilvN.
7. (S)-2-Aceto-2-hydroxybutanoate <=> (R)-3-Hydroxy-3-methyl-2-oxopentanoate (R05069, EC 1.1.1.86). Catalysed by ketol-acid reductoisomerase: ilvC.
8. (R)-3-Hydroxy-3-methyl-2-oxopentanoate <=> (R)-2,3-Dihydroxy-3-methylpentanoate. (R)-2,3-Dihydroxy-3-methylpentanoate + NADP+ <=> (R)-3-Hydroxy-3-methyl-2-oxopentanoate + NADPH + H+ (R05068, EC 1.1.1.86). Catalysed by ketol-acid reductoisomerase: ilvC.
9. (R)-2,3-Dihydroxy-3-methylpentanoate => (S)-3-Methyl-2-oxopentanoic acid. (R)-2,3-Dihydroxy-3-methylpentanoate <=> (S)-3-Methyl-2-oxopentanoic acid + H2O (R05070, EC 4.2.1.9). Catalysed by dihydroxy-acid dehydratase: ilvD.
10. (S)-3-Methyl-2-oxopentanoic acid => L-Isoleucine. L-Isoleucine + 2-Oxoglutarate <=> (S)-3-Methyl-2-oxopentanoic acid + L-Glutamate (R02199, EC 2.6.1.42). Catalysed by branched-chain amino acid aminotransferase: R5R33_05650, R5R33_12080.

Reaction sequence 2
1. 3-Methyl-2-oxobutanoic acid + Acetyl-CoA => alpha-Isopropylmalate. alpha-Isopropylmalate + CoA <=> Acetyl-CoA + 3-Methyl-2-oxobutanoic acid + H2O (R01213, EC 2.3.3.13). Catalysed by 2-isopropylmalate synthase: R5R33_05905.
2. alpha-Isopropylmalate <=> (2R,3S)-3-Isopropylmalate. alpha-Isopropylmalate <=> 2-Isopropylmaleate + H2O (R03968, EC 4.2.1.33). Catalysed by 3-isopropylmalate/(R)-2-methylmalate dehydratase large subunit: leuC (R5R33_04095), R5R33_01880; 3-isopropylmalate/(R)-2-methylmalate dehydratase small subunit: leuD (R5R33_04090), leuD (R5R33_01875). Then: (2R,3S)-3-Isopropylmalate <=> 2-Isopropylmaleate + H2O (R04001, EC 4.2.1.33). Catalysed by 3-isopropylmalate/(R)-2-methylmalate dehydratase large subunit: leuC, R5R33_01880; 3-isopropylmalate/(R)-2-methylmalate dehydratase small subunit: leuD.
3. (2R,3S)-3-Isopropylmalate => 4-Methyl-2-oxopentanoate. (2R,3S)-3-Isopropylmalate + NAD+ <=> (2S)-2-Isopropyl-3-oxosuccinate + NADH + H+ (R04426, EC 1.1.1.85). Catalysed by 3-isopropylmalate dehydrogenase: leuB (R5R33_04085). Then: 4-Methyl-2-oxopentanoate + CO2 <=> (2S)-2-Isopropyl-3-oxosuccinate (R01652). Non-enzymatic.

Reaction sequence 3 (genes listed for only part of it)
1. Pyruvate => (R)-2-Methylmalate. Reaction R07399. No gene is listed for this step.
2. (R)-2-Methylmalate => 2-Methylmaleate. (R)-2-Methylmalate <=> 2-Methylmaleate + H2O (R03896, EC 4.2.1.35). Catalysed by 3-isopropylmalate/(R)-2-methylmalate dehydratase large subunit: leuC, R5R33_01880; 3-isopropylmalate/(R)-2-methylmalate dehydratase small subunit: leuD.
3. 2-Methylmaleate => D-erythro-3-Methylmalate. 2-Methylmaleate + H2O <=> D-erythro-3-Methylmalate (R03898, EC 4.2.1.35). Catalysed by 3-isopropylmalate/(R)-2-methylmalate dehydratase large subunit: leuC, R5R33_01880; 3-isopropylmalate/(R)-2-methylmalate dehydratase small subunit: leuD.
4. D-erythro-3-Methylmalate => 2-Oxobutanoate. 2-Oxobutanoate + CO2 + NADH + H+ <=> D-erythro-3-Methylmalate + NAD+ (R00994, EC 1.1.1.85). Catalysed by 3-isopropylmalate dehydrogenase: leuB.

Further reactions
L-Threonine => 2-Oxobutanoate. L-Threonine <=> 2-Oxobutanoate + Ammonia (R00996, EC 4.3.1.19). Catalysed by threonine dehydratase: R5R33_03155, ilvA (R5R33_11835).
3-Methyl-2-oxobutanoic acid <=> L-Valine. L-Valine + Pyruvate <=> 3-Methyl-2-oxobutanoic acid + L-Alanine (R01215, EC 2.6.1.66). Catalysed by alanine-synthesizing transaminase: R5R33_02860.
3-Methyl-2-oxobutanoic acid => L-Valine. L-Valine + H2O + NAD+ <=> 3-Methyl-2-oxobutanoic acid + Ammonia + NADH + H+ (R01434, EC 1.4.1.9). Catalysed by leucine dehydrogenase: R5R33_02495.
(S)-3-Methyl-2-oxopentanoic acid => L-Isoleucine. L-Isoleucine + NAD+ + H2O <=> (S)-3-Methyl-2-oxopentanoic acid + Ammonia + NADH + H+ (R02196, EC 1.4.1.9). Catalysed by leucine dehydrogenase: R5R33_02495.
L-Leucine <=> 4-Methyl-2-oxopentanoate. L-Leucine + H2O + NAD+ <=> 4-Methyl-2-oxopentanoate + Ammonia + NADH + H+ (R01088, EC 1.4.1.9). Catalysed by leucine dehydrogenase: R5R33_02495.
L-Leucine <=> 4-Methyl-2-oxopentanoate. L-Leucine + 2-Oxoglutarate <=> 4-Methyl-2-oxopentanoate + L-Glutamate (R01090, EC 2.6.1.42). Catalysed by branched-chain amino acid aminotransferase: R5R33_05650, R5R33_12080.

The pathway described above: Valine, leucine and isoleucine biosynthesis - Microbulbifer pacificus
KEGG pathway mpaf00290
Class: Metabolism > Amino acid metabolism

Modules complete in this genome
Valine/isoleucine biosynthesis, pyruvate => valine / 2-oxobutanoate => isoleucine (M00019)
Isoleucine biosynthesis, threonine => 2-oxobutanoate => isoleucine (M00570)
Leucine biosynthesis, 2-oxoisovalerate => 2-oxoisocaproate (M00432)
